A KEGG organism pathway
Organism: Chlorobaculum parvum (Prokaryotes > Bacteria > Chlorobiota > Chlorobaculum)
The steps and any description are KEGG's general ones. This genome's genes are matched to them by orthology.

Reaction sequence 1 (genes listed for only part of it)
1) Propanoyl-CoA => (S)-Methylmalonyl-CoA. Reaction R01859. No gene is listed for this step.
2) (S)-Methylmalonyl-CoA <=> (R)-Methylmalonyl-CoA. (R)-Methylmalonyl-CoA <=> (S)-Methylmalonyl-CoA (R02765, EC 5.1.99.1). Catalysed by methylmalonyl-CoA/ethylmalonyl-CoA epimerase: Cpar_0830.
3) (R)-Methylmalonyl-CoA <=> Succinyl-CoA (R00833, EC 5.4.99.2). Catalysed by methylmalonyl-CoA mutase: Cpar_0827, Cpar_0828.

Further reactions
- L-Leucine <=> 4-Methyl-2-oxopentanoate. L-Leucine + 2-Oxoglutarate <=> 4-Methyl-2-oxopentanoate + L-Glutamate (R01090, EC 2.6.1.42). Catalysed by branched-chain amino acid aminotransferase: Cpar_1531.
- Enzyme N6-(dihydrolipoyl)lysine => Enzyme N6-(lipoyl)lysine. Enzyme N6-(dihydrolipoyl)lysine + NAD+ <=> Enzyme N6-(lipoyl)lysine + NADH + H+ (R07618, EC 1.8.1.4). Catalysed by dihydrolipoyl dehydrogenase: Cpar_0724.
- (S)-Methylmalonate semialdehyde => Methylmalonate. (S)-Methylmalonate semialdehyde + NAD+ + H2O <=> Methylmalonate + NADH + H+ (R03869, EC 1.2.1.3). Catalysed by aldehyde dehydrogenase (NAD+): Cpar_0328.
- L-Valine <=> 3-Methyl-2-oxobutanoic acid. L-Valine + 2-Oxoglutarate <=> 3-Methyl-2-oxobutanoic acid + L-Glutamate (R01214, EC 2.6.1.42). Catalysed by branched-chain amino acid aminotransferase: Cpar_1531.
- L-Isoleucine <=> (S)-3-Methyl-2-oxopentanoic acid. L-Isoleucine + 2-Oxoglutarate <=> (S)-3-Methyl-2-oxopentanoic acid + L-Glutamate (R02199, EC 2.6.1.42). Catalysed by branched-chain amino acid aminotransferase: Cpar_1531.

Name of this pathway: Valine, leucine and isoleucine degradation - Chlorobaculum parvum
KEGG pathway cpc00280
Class: Metabolism > Amino acid metabolism
